EMBL GEMs Roseivivax roseus DSM 23042: Nucleotides and nucleic acids
Organism: Roseivivax roseus DSM 23042
7 reactions and 6 genes.
The model file names no subsystems; reactions are grouped by the subsystem or pathway that their identifiers have in BiGG, VMH, KEGG or MetaCyc, so a group may be only a fragment of its pathway.

1. 3  nucleotidase  3  AMP, EC 3.1.3.6
   H2O + 3'-AMP => Adenosine + Phosphate  (cytosol)
   Genes: WP_092688487.1

2. 3  nucleotidase  3  UMP, EC 3.1.3.6
   H2O + 3'-UMP => Phosphate + Uridine  (cytosol)
   Genes: WP_092688487.1

3. 3  nucleotidase  3  cMP, EC 3.1.3.6
   H2O + 3'-cmp => Cytidine + Phosphate  (cytosol)
   Genes: WP_092688487.1

4. 3  nucleotidase  guanosine 3  phosphate, EC 3.1.3.6
   H2O + 3'-GMP => Guanosine + Phosphate  (cytosol)
   Genes: WP_092688487.1

5. Phosphoribosylformylglycinamidine synthase, EC 6.3.5.3
   ATP + N2-Formyl-N1-(5-phospho-D-ribosyl)glycinamide + L-Glutamine + H2O => ADP + 2-(Formamido)-N1-(5-phospho-D-ribosyl)acetamidine + L-Glutamate + 2 H+ + Phosphate  (cytosol)
   Genes: WP_092687340.1 and WP_092687343.1 and WP_092694037.1

6. Phosphoribosylaminoimidazole synthetase, EC 6.3.3.1
   ATP + 2-(Formamido)-N1-(5-phospho-D-ribosyl)acetamidine => ADP + 5-amino-1-(5-phospho-D-ribosyl)imidazole + H+ + Phosphate  (cytosol)
   Genes: WP_092691480.1

7. Uricase, EC 1.7.3.3
   2 H2O + O2 + Urate => Allantoin + CO2 + Hydrogen peroxide  (cytosol)
   Genes: WP_092694703.1